Photosynthesis > photophosphorylation > ATP synthase complex > peripheral CF1 subcomplex > subunit delta
Vaccinium macrocarpon, MapMan bin assignment (PLAZA 5.0)

Identifier: 1.1.9.2.4
Parent bin: Photosynthesis > photophosphorylation > ATP synthase complex > peripheral CF1 subcomplex

Genes assigned to this bin (1):
- vmacro04777
